Pantothenate and CoA biosynthesis - Leptospira santarosai
KEGG pathway lst00770
Organism: Leptospira santarosai (Prokaryotes > Bacteria > Spirochaetota > Leptospira)
Genes are placed on KEGG's reference pathway by orthology. The organism may not use every step.
Class: Metabolism > Metabolism of cofactors and vitamins

Pantothenate biosynthesis, valine/L-aspartate => pantothenate (module M00119, complete in this genome)
(1) L-Valine <=> 3-Methyl-2-oxobutanoic acid. L-Valine + 2-Oxoglutarate <=> 3-Methyl-2-oxobutanoic acid + L-Glutamate (R01214, EC 2.6.1.42). Catalysed by branched-chain amino acid aminotransferase: LSS_15386.
(2) 3-Methyl-2-oxobutanoic acid => 2-Dehydropantoate. 5,10-Methylenetetrahydrofolate + 3-Methyl-2-oxobutanoic acid + H2O <=> Tetrahydrofolate + 2-Dehydropantoate (R01226, EC 2.1.2.11). Catalysed by 3-methyl-2-oxobutanoate hydroxymethyltransferase: LSS_09608, LSS_11225.
(3) 2-Dehydropantoate <=> (R)-Pantoate. (R)-Pantoate + NADP+ <=> 2-Dehydropantoate + NADPH + H+ (R02472, EC 1.1.1.169). Catalysed by 2-dehydropantoate 2-reductase: LSS_10228.
(4) New starting compound: L-Aspartate => beta-Alanine. L-Aspartate <=> beta-Alanine + CO2 (R00489, EC 4.1.1.11). Catalysed by aspartate 1-decarboxylase: LSS_10083.
(5) (R)-Pantoate + beta-Alanine => Pantothenate. ATP + (R)-Pantoate + beta-Alanine <=> AMP + Diphosphate + Pantothenate (R02473, EC 6.3.2.1). Catalysed by pantoate--beta-alanine ligase: LSS_11930.

Coenzyme A biosynthesis, pantothenate => CoA (module M00120, complete in this genome)
(1) Pantothenate => D-4'-Phosphopantothenate. ATP + Pantothenate <=> ADP + D-4'-Phosphopantothenate (R03018, EC 2.7.1.33). Catalysed by type III pantothenate kinase: LSS_18693.
(2) D-4'-Phosphopantothenate => (R)-4'-Phosphopantothenoyl-L-cysteine. CTP + D-4'-Phosphopantothenate + L-Cysteine <=> CMP + Diphosphate + (R)-4'-Phosphopantothenoyl-L-cysteine (R04231, EC 6.3.2.5). Catalysed by phosphopantothenate---cysteine ligase (CTP): LSS_13024.
(3) (R)-4'-Phosphopantothenoyl-L-cysteine => Pantetheine 4'-phosphate. (R)-4'-Phosphopantothenoyl-L-cysteine <=> Pantetheine 4'-phosphate + CO2 (R03269, EC 4.1.1.36). Catalysed by phosphopantothenoylcysteine decarboxylase: LSS_13034.
(4) Pantetheine 4'-phosphate <=> Dephospho-CoA. ATP + Pantetheine 4'-phosphate <=> Diphosphate + Dephospho-CoA (R03035, EC 2.7.7.3). Catalysed by pantetheine-phosphate adenylyltransferase: LSS_06275.
(5) Dephospho-CoA => CoA. ATP + Dephospho-CoA <=> ADP + CoA (R00130, EC 2.7.1.24). Catalysed by dephospho-CoA kinase: coaE (LSS_07099).

Further reactions
* 3-Aminopropanal => beta-Alanine. 3-Aminopropanal + NAD+ + H2O <=> beta-Alanine + NADH + H+ (R00904, EC 1.2.1.3). Catalysed by aldehyde dehydrogenase (NAD+): LSS_00165.
* Pantetheine 4'-phosphate <=> Dephospho-CoA. Dephospho-CoA + H2O <=> Pantetheine 4'-phosphate + AMP (R03036, EC 3.6.1.9). Catalysed by nucleoside triphosphate diphosphatase: LSS_04951.
* CoA + Apo-[acyl-carrier protein] => Acyl-carrier protein + Adenosine 3',5'-bisphosphate. CoA + Apo-[acyl-carrier protein] <=> Adenosine 3',5'-bisphosphate + Acyl-carrier protein (R01625, EC 2.7.8.7). Catalysed by holo-[acyl-carrier protein] synthase: acpS (LSS_14019).
* Pyruvate => (S)-2-Acetolactate. (S)-2-Acetolactate + CO2 <=> 2 Pyruvate (R00226, EC 2.2.1.6). Catalysed by acetolactate synthase I/II/III large subunit: LSS_11695; acetolactate synthase I/III small subunit: LSS_11700.
* (S)-2-Acetolactate => (R)-2,3-Dihydroxy-3-methylbutanoate. (R)-2,3-Dihydroxy-3-methylbutanoate + NADP+ <=> (S)-2-Acetolactate + NADPH + H+ (R04439, EC 1.1.1.86). Catalysed by ketol-acid reductoisomerase: LSS_04396.
* (R)-2,3-Dihydroxy-3-methylbutanoate => 3-Methyl-2-oxobutanoic acid. (R)-2,3-Dihydroxy-3-methylbutanoate <=> 3-Methyl-2-oxobutanoic acid + H2O (R04441, EC 4.2.1.9). Catalysed by dihydroxy-acid dehydratase: LSS_01887.
* Pantetheine => Pantetheine 4'-phosphate. ATP + Pantetheine <=> ADP + Pantetheine 4'-phosphate (R02971, EC 2.7.1.33). Catalysed by type III pantothenate kinase: LSS_18693.
* N-((R)-Pantothenoyl)-L-cysteine => (R)-4'-Phosphopantothenoyl-L-cysteine. ATP + N-((R)-Pantothenoyl)-L-cysteine <=> ADP + (R)-4'-Phosphopantothenoyl-L-cysteine (R04391, EC 2.7.1.33). Catalysed by type III pantothenate kinase: LSS_18693.

Modules complete in this genome
* Valine/isoleucine biosynthesis, pyruvate => valine / 2-oxobutanoate => isoleucine (M00019)
* Pantothenate biosynthesis, valine/L-aspartate => pantothenate (M00119)
* Coenzyme A biosynthesis, pantothenate => CoA (M00120)
